Pathway: Sulfur metabolism - Arcanobacterium buesumense
KEGG pathway arca00920
Organism: Arcanobacterium buesumense (Prokaryotes > Bacteria > Actinomycetota > Arcanobacterium)
Derived from the reference map by orthology, which does not show that the pathway is active here.
Class: Metabolism > Energy metabolism

Cysteine biosynthesis, serine => cysteine (module M00021, complete in this genome)
1) L-Serine => O-Acetyl-L-serine. L-Serine + Acetyl-CoA <=> O-Acetyl-L-serine + CoA (R00586, EC 2.3.1.30). Catalysed by serine O-acetyltransferase: cysE (HC352_02370).
2) O-Acetyl-L-serine + Hydrogen sulfide => L-Cysteine. O-Acetyl-L-serine + Hydrogen sulfide <=> L-Cysteine + Acetate (R00897, EC 2.5.1.47). Catalysed by cysteine synthase: cysK (HC352_02375).

Further reactions
  Dimethyl sulfoxide => Dimethyl sulfide. Dimethyl sulfide + Menaquinone + H2O <=> Dimethyl sulfoxide + Menaquinol (R09501, EC 1.8.5.3). Catalysed by anaerobic dimethyl sulfoxide reductase subunit A: HC352_06485; anaerobic dimethyl sulfoxide reductase subunit B: dmsB (HC352_06480).
  Thiosulfate => Sulfite. Thiosulfate + Cyanide ion <=> Sulfite + Thiocyanate (R01931, EC 2.8.1.1). Catalysed by thiosulfate sulfurtransferase: HC352_07560.
  Alkanesulfonate => Sulfite. Alkanesulfonate + Reduced FMN + Oxygen <=> Aldehyde + FMN + Sulfite + H2O (R07210, EC 1.14.14.5). Catalysed by FMN reductase: HC352_03440.
  Methanesulfonic acid => Sulfite. Methanesulfonic acid + Reduced FMN + Oxygen <=> FMN + Sulfite + H2O + Formaldehyde (R10206, EC 1.14.14.34, 1.14.14.5). Catalysed by FMN reductase: HC352_03440.

Modules complete in this genome
  Cysteine biosynthesis, serine => cysteine (M00021)
